AGORA2 Eggerthella lenta 14A: Fatty acid oxidation
Organism: Eggerthella lenta 14A
5 reactions and 12 genes.

1. O-Acylcarnitine acylhydrolase (ACAH)
   H2O + O-Acylcarnitine ⇌ R total + L-Carnitine + H+  (cytosol)
   Genes: Eggerthella_lenta_14A.CDS.2777 or Eggerthella_lenta_14A.CDS.2777_CDS

2. crotonobetainyl-CoA: carnitine CoA transferase (CRNCBCT), EC 2.8.3.21
   L-Carnitine + crotonobetainyl-CoA ⇌ L-Carnitinyl-CoA + crotonobetaine  (cytosol)
   Genes: Eggerthella_lenta_14A.CDS.702 or Eggerthella_lenta_14A.CDS.702_CDS

3. Acetyl Coenzyme A Acp Transacylase (ACOATA), EC 2.3.1.38
   acyl carrier protein + Acetyl-CoA ⇌ Acetyl-ACP + CoA  (cytosol)
   Genes: (Eggerthella_lenta_14A.CDS.2660_CDS or Eggerthella_lenta_14A.CDS.2660) and (Eggerthella_lenta_14A.CDS.862_CDS or Eggerthella_lenta_14A.CDS.862)

4. Malonyl Coenzyme A-Acp Transacylase (MCOATA), EC 2.3.1.85
   acyl carrier protein + Malonyl-CoA ⇌ CoA + Malonyl-[acyl-carrier protein]  (cytosol)
   Genes: Eggerthella_lenta_14A.CDS.864_CDS or Eggerthella_lenta_14A.CDS.864

5. Palmitoyl-CoA:retinol O-acyltransferase (PCOAAT)
   O2 + Palmitoyl-CoA (n-C16:0CoA) + All-trans-Retinol → Retinyl Palmitate + CoA + H2O  (cytosol)
   Genes: Eggerthella_lenta_14A.CDS.1692_CDS or Eggerthella_lenta_14A.CDS.1692

Genes: Eggerthella_lenta_14A.CDS.2777, Eggerthella_lenta_14A.CDS.2777_CDS, Eggerthella_lenta_14A.CDS.2660_CDS, Eggerthella_lenta_14A.CDS.2660, Eggerthella_lenta_14A.CDS.862_CDS, Eggerthella_lenta_14A.CDS.862, Eggerthella_lenta_14A.CDS.702, Eggerthella_lenta_14A.CDS.702_CDS, Eggerthella_lenta_14A.CDS.864_CDS, Eggerthella_lenta_14A.CDS.864, Eggerthella_lenta_14A.CDS.1692_CDS, Eggerthella_lenta_14A.CDS.1692